# Phytohormone action > signalling peptides > CRP (cysteine-rich-peptide) category > RALF/RALFL-peptide activity > RALF/RALFL-precursor polypeptide

Organism: Oryza alta
Source: MapMan bin assignment (PLAZA 5.0)

Genes assigned to this bin (27):
GWHGAZTO002566, GWHGAZTO002569, GWHGAZTO002570, GWHGAZTO006788, GWHGAZTO008133, GWHGAZTO011844, GWHGAZTO014454, GWHGAZTO015353, GWHGAZTO015355, GWHGAZTO020007, GWHGAZTO023989, GWHGAZTO033205, GWHGAZTO040271, GWHGAZTO040737, GWHGAZTO042735, GWHGAZTO042739, GWHGAZTO053724, GWHGAZTO054269, GWHGAZTO055020, GWHGAZTO055022, GWHGAZTO059116, GWHGAZTO060327, GWHGAZTO063885, GWHGAZTO067228, GWHGAZTO067229,
GWHGAZTO082243, GWHGAZTO090398

Identifier: 11.10.2.4.1
Parent bin: Phytohormone action > signalling peptides > CRP (cysteine-rich-peptide) category > RALF/RALFL-peptide activity
